CDC27
Organism: Homo sapiens

Predicted complexes listed under this subunit:
1. CDC27, CDC16, ANAPC1, CDC23, ANAPC4 [hu.MAP2]
2. REV3L, CDC27, TTK, CDC20, MAD2L1, REV1, MAD2L2, MAD1L1 [Compleat, NetworkBlast]
3. CDC27, CDC16, ANAPC13, ANAPC1, CDC23, ANAPC7, ANAPC5, ANAPC4, ANAPC2, ANAPC10 [Havugimana2012]
4. CDC27, CDC16, CDC26, ANAPC16, ANAPC1, CDC23, ANAPC7, ANAPC5, ANAPC4, ANAPC10 [CFinder, Compleat]
5. CDC27, CDC16, CDC26, ANAPC16, ANAPC13, ANAPC1, CDC23, ANAPC7, ANAPC5, ANAPC4, ANAPC2, FZR1, ANAPC10 [hu.MAP2]
6. PENK, ZNF12, CDC27, CDC20, CDC16, CDC26, ANAPC16, ANAPC13, ANAPC1, MAGIX, CDC23, ANAPC7, ANAPC5, ANAPC4 [hu.MAP]
7. CDC27, ANAPC15, CDC16, CDC26, ANAPC16, ANAPC13, ANAPC1, CDC23, ANAPC7, ANAPC5, ANAPC4, ANAPC2, FBXO5, FZR1, ANAPC10 [hu.MAP2]
8. NDC80, BUB1, BUB3, BUB1B, VWF, CDC27, CDC20, CDC16, MAD2L1, ANAPC1, CDC23, ANAPC5, ANAPC4, ANAPC2, FZR1 [Compleat, NetworkBlast]
9. BUB1, BUB3, BUB1B, MTHFD1, CDC27, CDC20, CDC16, MAD2L1, DCPS, ANAPC1, CDC23, ANAPC5, ANAPC4, ANAPC2, FZR1 [Compleat, NetworkBlast]
10. NDC80, BUB1, BUB3, BUB1B, CDC27, NEK2, CDC20, CDC16, MAD2L1, ANAPC1, CDC23, ANAPC5, ANAPC4, ANAPC2, MAD1L1 [Compleat, NetworkBlast]
11. BUB1, BUB3, BUB1B, REV3L, CDC27, CDC20, CDC16, MAD2L1, ANAPC1, MAD2L2, CDC23, ANAPC5, ANAPC4, ANAPC2, FZR1 [Compleat, NetworkBlast]
12. ZNF207, BUB1, BUB3, BUB1B, CDC27, CDC20, CDC16, MAD2L1, KLHDC10, USP7, ANAPC1, CDC23, ANAPC5, ANAPC4, ANAPC2 [Compleat, NetworkBlast]
13. BUB1, BUB3, BUB1B, CDC27, CDC20, CDC16, MAD2L1, ANAPC1, CDC23, ANAPC5, ANAPC4, ANAPC2, FZR1, ANAPC10, MAD1L1 [Compleat, NetworkBlast]
14. BUB3, BUB1B, CDC27, HSPA13, CRYZ, CDC20, CDC16, ANAPC1, ANAPC11, CDC23, ANAPC5, ANAPC4, ANAPC2, FZR1, ANAPC10 [Compleat, NetworkBlast]
15. BUB1B, CDC27, RRM2, NEK2, ANAPC15, CDC20, CDC16, GNPTAB, CDC26, ANAPC16, ANAPC13, ANAPC1, CFAP97, CDC23, ANAPC7, ANAPC5, ANAPC4, ANAPC2, FBXO5, FZR1, ANAPC10 [hu.MAP3]
16. PENK, ZNF12, CDC27, NEK2, ANAPC15, CDC20, CDC16, C16orf87, CDC26, ANAPC16, ANAPC13, ANAPC1, MAGIX, CFAP97, GNPTG, CDC23, ANAPC7, ANAPC5, ANAPC4, ANAPC2, FBXO5, FZR1, ANAPC10 [hu.MAP2]
17. SORBS3, PENK, ZNF12, CDC27, NEK2, ANAPC15, CDC20, CDC16, GNPTAB, CDC26, ANAPC16, ANAPC13, ANAPC1, MAGIX, CFAP97, GNPTG, CDC23, ANAPC7, ANAPC5, ANAPC4, ANAPC2, FBXO5, FZR1, ANAPC10 [hu.MAP]
18. ZNF207, BUB3, SORBS3, BUB1B, PENK, CDC27, RRM2, NEK2, ANAPC15, CDC20, CDC16, CDC26, ANAPC16, ANAPC13, ANAPC1, MAGIX, CFAP97, CDC23, ANAPC7, ANAPC5, ANAPC4, ANAPC2, FBXO5, FZR1, ANAPC10 [hu.MAP3]